Photosynthesis > photophosphorylation > photosystem II > photosynthetic acclimation > non-photochemical quenching (NPQ) > qH-type antenna quenching
Micromonas commoda, MapMan bin assignment (PLAZA 5.0)

Identifier: 1.1.1.5.3.2
Parent bin: Photosynthesis > photophosphorylation > photosystem II > photosynthetic acclimation > non-photochemical quenching (NPQ)
Child terms with annotated genes: Photosynthesis > photophosphorylation > photosystem II > photosynthetic acclimation > non-photochemical quenching (NPQ) > qH-type antenna quenching > NPQ-regulatory protein (ROQH1) (1)

Photosynthesis > photophosphorylation > photosystem II > photosynthetic acclimation > non-photochemical quenching (NPQ) > qH-type antenna quenching > NPQ-regulatory protein (ROQH1) (1):
- MCO02G084
